Ligases: forming carbon-nitrogen bonds (EC 6.3) in the metabolic network rhea_KLEP7 of Klebsiella pneumoniae subsp. pneumoniae (strain ATCC 700721 / MGH 78578)

- glutamate--cysteine ligase: ADP + gamma-L-glutamyl-L-cysteine + H(+) + phosphate <=> ATP + L-cysteine + L-glutamate [generic compartment 1]. Genes: KPN78578_05520 or KPN78578_29640. EC 6.3.2.2
- pantoate--beta-alanine ligase (AMP-forming): diphosphate + AMP + H(+) + (R)-pantothenate <=> ATP + beta-alanine + (R)-pantoate [generic compartment 1]. Genes: KPN78578_01390. EC 6.3.2.1
- phosphoribosylformylglycinamidine cyclo-ligase: 5-amino-1-(5-phospho-beta-D-ribosyl)imidazole + ADP + H(+) + phosphate <=> 2-formamido-N(1)-(5-O-phospho-beta-D-ribosyl)acetamidine + ATP [generic compartment 1]. Genes: KPN78578_27730. EC 6.3.3.1
- UDP-N-acetylmuramate--L-alanine ligase: L-alanine + UDP-N-acetyl-alpha-D-muramate + ATP <=> ADP + H(+) + UDP-N-acetyl-alpha-D-muramoyl-L-alanine + phosphate [generic compartment 1]. Genes: KPN78578_00940. EC 6.3.2.8
- lipoate--protein ligase: L-lysyl-[lipoyl-carrier protein] + ATP + (R)-lipoate <=> N(6)-[(R)-lipoyl]-L-lysyl-[lipoyl-carrier protein] + diphosphate + AMP [generic compartment 1]. Genes: KPN78578_47600. EC 6.3.1.20
- 7-cyano-7-deazaguanine synthase: ADP + H(+) + 7-cyano-7-carbaguanine + phosphate + H2O <=> ATP + NH4(+) + 7-carboxy-7-carbaguanine [generic compartment 1]. Genes: KPN78578_03970. EC 6.3.4.20
- GMP synthase (glutamine-hydrolyzing): GMP + diphosphate + AMP + 2 H(+) + L-glutamate <=> XMP + ATP + L-glutamine + H2O [generic compartment 1]. Genes: KPN78578_27820. EC 6.3.5.2
- CTP synthase (glutamine hydrolyzing): UTP + ATP + NH4(+) <=> CTP + ADP + 2 H(+) + phosphate [generic compartment 1]. Genes: KPN78578_30640. EC 6.3.4.2
- CTP synthase (glutamine hydrolyzing): UTP + ATP + L-glutamine + H2O <=> CTP + ADP + 2 H(+) + L-glutamate + phosphate [generic compartment 1]. Genes: KPN78578_30640. EC 6.3.4.2
- argininosuccinate synthase: diphosphate + AMP + Argininosuccinic acid <=> L-aspartate + ATP + L-citrulline [generic compartment 1]. Genes: KPN78578_35500. EC 6.3.4.5
- phosphoribosylaminoimidazolesuccinocarboxamide synthase: (2S)-2-[5-amino-1-(5-phospho-beta-D-ribosyl)imidazole-4-carboxamido]succinate + ADP + 2 H(+) + phosphate <=> L-aspartate + ATP + 5-amino-1-(5-phospho-D-ribosyl)imidazole-4-carboxylate [generic compartment 1]. Genes: KPN78578_27590. EC 6.3.2.6
- adenylosuccinate synthase: IMP + GTP + L-aspartate + 2 H(+) <=> GDP + N6-(1,2-Dicarboxyethyl)-AMP + phosphate [generic compartment 1]. Genes: KPN78578_45030. EC 6.3.4.4
- aspartate--ammonia ligase: L-asparagine + diphosphate + AMP + H(+) <=> L-aspartate + ATP + NH4(+) [generic compartment 1]. Genes: KPN78578_41080. EC 6.3.1.1
